Isopentenyl diphosphate biosynthesis via DXP pathway in Leptospira koniambonensis

Class: Isoprenoid biosynthesis. Proteins placed by automatic annotation (unreviewed entries).

Sub-pathway: isopentenyl diphosphate from 1-deoxy-D-xylulose 5-phosphate
Step 1 of 6: 1-deoxy-D-xylulose-5-phosphate reductoisomerase (EC 1.1.1.267). Genes: dxr (EHQ52_15115, A0A4R9J4F1)
  2-C-methyl-D-erythritol 4-phosphate + NADP(+) = 1-deoxy-D-xylulose 5-phosphate + NADPH + H(+) [RHEA:13717]
Step 3 of 6: 4-(cytidine 5'-diphospho)-2-C-methyl-D-erythritol kinase (EC 2.7.1.148). Genes: ispE (EHQ52_09740, A0A4R9J7L7)
  4-CDP-2-C-methyl-D-erythritol + ATP = 4-CDP-2-C-methyl-D-erythritol 2-phosphate + ADP + H(+) [RHEA:18437]
Step 4 of 6: 2-C-methyl-D-erythritol 2,4-cyclodiphosphate synthase (EC 4.6.1.12). Genes: ispF (EHQ52_10295, A0A4R9J8C6)
  4-CDP-2-C-methyl-D-erythritol 2-phosphate = 2-C-methyl-D-erythritol 2,4-cyclic diphosphate + CMP [RHEA:23864]
Step 5 of 6: (E)-4-hydroxy-3-methylbut-2-enyl-diphosphate synthase (flavodoxin) (EC 1.17.7.3); (E)-4-hydroxy-3-methylbut-2-enyl-diphosphate synthase (ferredoxin) (EC 1.17.7.1). Genes: ispG (EHQ52_13335, A0A4R9J9S8)
  (2E)-4-hydroxy-3-methylbut-2-enyl diphosphate + oxidized [flavodoxin] + H2O + 2 H(+) = 2-C-methyl-D-erythritol 2,4-cyclic diphosphate + reduced [flavodoxin] [RHEA:43604]
  (2E)-4-hydroxy-3-methylbut-2-enyl diphosphate + 2 oxidized [2Fe-2S]-[ferredoxin] + H2O = 2-C-methyl-D-erythritol 2,4-cyclic diphosphate + 2 reduced [2Fe-2S]-[ferredoxin] + H(+) [RHEA:26119]
Step 6 of 6: 4-hydroxy-3-methylbut-2-enyl diphosphate reductase (EC 1.17.7.4). Genes: ispH (EHQ52_00520, A0A4R9JC77)
  isopentenyl diphosphate + 2 oxidized [2Fe-2S]-[ferredoxin] + H2O = (2E)-4-hydroxy-3-methylbut-2-enyl diphosphate + 2 reduced [2Fe-2S]-[ferredoxin] + 2 H(+) [RHEA:24488]
  dimethylallyl diphosphate + 2 oxidized [2Fe-2S]-[ferredoxin] + H2O = (2E)-4-hydroxy-3-methylbut-2-enyl diphosphate + 2 reduced [2Fe-2S]-[ferredoxin] + 2 H(+) [RHEA:24825]
